L-phenylalanine biosynthesis in Jezberella montanilacus

Class: Amino-acid biosynthesis. Proteins placed by automatic annotation (unreviewed entries).

Sub-pathway: phenylpyruvate from prephenate
Step 1 of 1: prephenate dehydratase (EC 4.2.1.51); chorismate mutase (EC 5.4.99.5). Genes: BCM14_0753 (A0A2T0XKA4)
  prephenate + H(+) = 3-phenylpyruvate + CO2 + H2O [RHEA:21648]
  chorismate = prephenate [RHEA:13897]
